Chloroalkane and chloroalkene degradation - Mucilaginibacter robiniae
KEGG pathway mrob00625
Organism: Mucilaginibacter robiniae (Prokaryotes > Bacteria > Bacteroidota > Mucilaginibacter)
Derived from the reference map by orthology, which does not show that the pathway is active here.
Class: Metabolism > Xenobiotics biodegradation and metabolism

Reactions:
  Chloroacetic acid => Glycolate. Chloroacetic acid + H2O <=> Glycolate + Hydrochloric acid (R05287, EC 3.8.1.2). Catalysed by 2-haloacid dehalogenase: HH214_03420.
  trans-3-Chloro-2-propene-1-ol => trans-3-Chloroallyl aldehyde. trans-3-Chloro-2-propene-1-ol + NAD+ <=> trans-3-Chloroallyl aldehyde + NADH + H+ (R05233, EC 1.1.1.1). Catalysed by S-(hydroxymethyl)glutathione dehydrogenase / alcohol dehydrogenase: HH214_21010.
  cis-3-Chloro-2-propene-1-ol => cis-3-Chloroallyl aldehyde. cis-3-Chloro-2-propene-1-ol + NAD+ <=> cis-3-Chloroallyl aldehyde + NADH + H+ (R05234, EC 1.1.1.1). Catalysed by S-(hydroxymethyl)glutathione dehydrogenase / alcohol dehydrogenase: HH214_21010.
